# Ascorbate and aldarate metabolism - Veillonella rogosae
KEGG pathway vrg00053
Organism: Veillonella rogosae (Prokaryotes > Bacteria > other Bacillota > Veillonella)
Derived from the reference map by orthology, which does not show that the pathway is active here.
Class: Metabolism > Carbohydrate metabolism

UDP-GlcA/GalA biosynthesis, UDP-Glc => UDP-GlcA => UDP-GalA (module M00999, complete in this genome)
(1) UDP-glucose => UDP-glucuronate. UDP-glucose + H2O + 2 NAD+ <=> UDP-glucuronate + 2 NADH + 2 H+ (R00286, EC 1.1.1.22). Catalysed by UDPglucose 6-dehydrogenase: OKW85_06060.
(2) UDP-glucuronate <=> UDP-D-galacturonate (R01385, EC 5.1.3.6). Catalysed by UDP-glucuronate 4-epimerase: OKW85_06065.

Further reactions
- Ascorbate => L-Ascorbate 6-phosphate. Protein N(pi)-phospho-L-histidine + Ascorbate <=> Protein histidine + L-Ascorbate 6-phosphate (R07671, EC 2.7.1.194). Catalysed by ascorbate PTS system EIIA or EIIAB component: OKW85_02545; ascorbate PTS system EIIB component: OKW85_02550; ascorbate PTS system EIIC component: OKW85_02555.
- D-Glucuronolactone <=> D-Glucarate. D-Glucuronolactone + NAD+ + 2 H2O <=> D-Glucarate + NADH + H+ (R02957, EC 1.2.1.3). Catalysed by aldehyde dehydrogenase (NAD+): OKW85_07240.
- 2,5-Dioxopentanoate <=> 2-Oxoglutarate. 2,5-Dioxopentanoate + NADP+ + H2O <=> 2-Oxoglutarate + NADPH + H+ (R00264, EC 1.2.1.3). Catalysed by aldehyde dehydrogenase (NAD+): OKW85_07240.

Modules complete in this genome
- UDP-GlcA/GalA biosynthesis, UDP-Glc => UDP-GlcA => UDP-GalA (M00999)
